Siroheme biosynthesis in Tetrapisispora phaffii CBS 4417

Class: Porphyrin-containing compound metabolism. Proteins placed by automatic annotation (unreviewed entries).

Other members. Genes: TPHA0F02830 (TPHA_0F02830, G8BUH8)
